Organism: Salvia bowleyana
Source: MapMan bin assignment (PLAZA 5.0)

Genes assigned to this bin (5):
SalBow7G4278, SalBow5G4934, SalBow2G3152, SalBow7G2718, SalBow6G5153

MapMan bin: Multi-process regulation > circadian clock system > evening element regulation > Evening Complex (EC) > component ELF4
Identifier: 27.1.6.3.3
Parent bin: Multi-process regulation > circadian clock system > evening element regulation > Evening Complex (EC)
